Target: Mocs1
Organism: Mus musculus (translated from human by orthology)
Evidence: text mining, prediction, high-throughput screens or automatic expansion of pathway diagrams; not curated as such by hand
Identifier: Q5RKZ7
Protein name: Molybdenum cofactor biosynthesis protein 1

Text-mined or predicted regulation:
- Transcription factors without a cited paper, each regulates transcription of Mocs1: Cebpa, Ctcf, Egr1, Esr1, Foxa1, Gata2, Gata3, Hnf4a, Sox2, Tfap2c [PAZAR, DoRothEA confidence D]; Creb3 [ReMap, DoRothEA confidence D]; Fos [JASPAR, PAZAR, DoRothEA confidence C]